Nucleocytoplasmic transport - Salinarchaeum sp. Harcht-Bsk1
KEGG pathway sali03013
Organism: Salinarchaeum sp. Harcht-Bsk1 (Prokaryotes > Archaea > Methanobacteriota > Salinarchaeum)
Genes are placed on KEGG's reference pathway by orthology. The organism may not use every step.
Class: Genetic Information Processing > Translation

The exchange of molecules between the nucleus and cytoplasm is mediated through nuclear pore complexes (NPCs) embedded in the nuclear envelope. The NPC is composed of highly conserved, distinct structural modules: the inner pore ring, the cytoplasmic and nuclear rings as well as the cytoplasmic filaments and the nuclear basket. Nuclear transport receptors (e.g. importins and exportins) mediate translocation of cargos through the NPC. Cargo proteins harbouring a nuclear export signal (NES) bind to exportins and Ran-GTP to form an export complex in the nucleoplasm. Nuclear export of bulk mRNA is provided by the non-karyopherin transport proteins TAP-p15 in a Ran-GTP-independent manner. Several EJC factors are known to function in mRNA export.

## Genes
* L593_09775: elongation factor 1-alpha [K03231]
* L593_12080: protein synthesis factor GTP-binding protein [K03231]
* L593_09845: NMD3 family protein [K07562]
